Leucobacter sp. isolate H4 (Dengtongchu/Genome-metabolic-model): Phosphonate and phosphate metabolism
Organism: Leucobacter sp.
4 reactions and 1 gene.
The model file names no subsystems; reactions are grouped by the subsystem or pathway that their identifiers have in BiGG, VMH, KEGG or MetaCyc, so a group may be only a fragment of its pathway.

reaction | equation | compartment | EC | gene rule | PMID
PPPM | 3 H+ + Phosphoenolpyruvate <-> 3-Phosphonopyruvate | cytosol | - | - | -
P3PCL | 3-Phosphonopyruvate <-> Phosphonoacetaldehyde + CO2 + 2 H+ | cytosol | - | - | -
PHHL2 | Phosphonoacetaldehyde + H2O + H+ + NAD+ -> NADH + Phosphonoacetate | cytosol | - | - | -
PHHL | H2O + Phosphonoacetate <-> Acetate + 3 H+ + Phosphate | cytosol | - | XPP26651_1 | -